Organism: Streptomyces davaonensis JCM 4913. Proteins placed by automatic annotation (unreviewed entries).

Sub-pathway: protein N(6)-(lipoyl)lysine from octanoyl-[acyl-carrier-protein]
Step 1 of 2: lipoyl(octanoyl) transferase (EC 2.3.1.181). Genes: lipB (BN159_6236, K4RBJ0)
  octanoyl-[ACP] + L-lysyl-[protein] = N(6)-octanoyl-L-lysyl-[protein] + holo-[ACP] + H(+) [RHEA:17665]
Step 2 of 2: lipoyl synthase (EC 2.8.1.8). Genes: lipA (BN159_6235, K4RCK9)
  [[Fe-S] cluster scaffold protein carrying a second [4Fe-4S](2+) cluster] + N(6)-octanoyl-L-lysyl-[protein] + 2 oxidized [2Fe-2S]-[ferredoxin] + 2 S-adenosyl-L-methionine + 4 H(+) = [[Fe-S] cluster scaffold protein] + N(6)-[(R)-dihydrolipoyl]-L-lysyl-[protein] + 4 Fe(3+) + 2 hydrogen sulfide + 2 5'-deoxyadenosine + 2 L-methionine + 2 reduced [2Fe-2S]-[ferredoxin] [RHEA:16585]

Pathway: protein lipoylation via endogenous pathway (protein modification) in Streptomyces davaonensis JCM 4913.
